A KEGG organism pathway
Organism: Marinobacter adhaerens (Prokaryotes > Bacteria > other Gammaproteobacteria > Marinobacter)
The steps and any description are KEGG's general ones. This genome's genes are matched to them by orthology.

Reactions:
- UDP-N-acetyl-alpha-D-glucosamine => UDP-N-acetyl-3-(1-carboxyvinyl)-D-glucosamine. Phosphoenolpyruvate + UDP-N-acetyl-alpha-D-glucosamine <=> UDP-N-acetyl-3-(1-carboxyvinyl)-D-glucosamine + Orthophosphate (R00660, EC 2.5.1.7). Catalysed by UDP-N-acetylglucosamine 1-carboxyvinyltransferase: murA (HP15_2430).
- UDP-N-acetyl-3-(1-carboxyvinyl)-D-glucosamine => UDP-N-acetylmuramate. UDP-N-acetylmuramate + NAD+ <=> UDP-N-acetyl-3-(1-carboxyvinyl)-D-glucosamine + NADH + H+ (R03191, EC 1.3.1.98). Catalysed by UDP-N-acetylmuramate dehydrogenase: murB (HP15_2059).
- UDP-N-acetylmuramate => UDP-N-acetylmuramoyl-L-alanine. ATP + UDP-N-acetylmuramate + L-Alanine <=> ADP + Orthophosphate + UDP-N-acetylmuramoyl-L-alanine (R03193, EC 6.3.2.8). Catalysed by UDP-N-acetylmuramate--alanine ligase: murC (HP15_565).
- UDP-N-acetylmuramoyl-L-alanine => UDP-N-acetylmuramoyl-L-alanyl-D-glutamate. ATP + UDP-N-acetylmuramoyl-L-alanine + D-Glutamate <=> ADP + Orthophosphate + UDP-N-acetylmuramoyl-L-alanyl-D-glutamate (R02783, EC 6.3.2.9). Catalysed by UDP-N-acetylmuramoylalanine--D-glutamate ligase: murD (HP15_562).
- UDP-N-acetylmuramoyl-L-alanyl-gamma-D-glutamyl-L-lysine + D-Alanyl-D-alanine => UDPMurNAc(oyl-L-Ala-D-gamma-Glu-L-Lys-D-Ala-D-Ala). ATP + UDP-N-acetylmuramoyl-L-alanyl-gamma-D-glutamyl-L-lysine + D-Alanyl-D-alanine <=> ADP + Orthophosphate + UDPMurNAc(oyl-L-Ala-D-gamma-Glu-L-Lys-D-Ala-D-Ala) (R04573, EC 6.3.2.10). Catalysed by UDP-N-acetylmuramoyl-tripeptide--D-alanyl-D-alanine ligase: HP15_560.
- UDPMurNAc(oyl-L-Ala-D-gamma-Glu-L-Lys-D-Ala-D-Ala) + di-trans,poly-cis-Undecaprenyl phosphate => MurAc(oyl-L-Ala-D-gamma-Glu-L-Lys-D-Ala-D-Ala)-diphospho-undecaprenol. UDPMurNAc(oyl-L-Ala-D-gamma-Glu-L-Lys-D-Ala-D-Ala) + di-trans,poly-cis-Undecaprenyl phosphate <=> UMP + MurAc(oyl-L-Ala-D-gamma-Glu-L-Lys-D-Ala-D-Ala)-diphospho-undecaprenol (R05629, EC 2.7.8.13). Catalysed by phospho-N-acetylmuramoyl-pentapeptide-transferase: mraY (HP15_561).
- MurAc(oyl-L-Ala-D-gamma-Glu-L-Lys-D-Ala-D-Ala)-diphospho-undecaprenol => Undecaprenyl-diphospho-N-acetylmuramoyl-(N-acetylglucosamine)-L-alanyl-gamma-D-glutamyl-L-lysyl-D-alanyl-D-alanine. MurAc(oyl-L-Ala-D-gamma-Glu-L-Lys-D-Ala-D-Ala)-diphospho-undecaprenol + UDP-N-acetyl-alpha-D-glucosamine <=> Undecaprenyl-diphospho-N-acetylmuramoyl-(N-acetylglucosamine)-L-alanyl-gamma-D-glutamyl-L-lysyl-D-alanyl-D-alanine + UDP (R05662, EC 2.4.1.227). Catalysed by UDP-N-acetylglucosamine--N-acetylmuramyl-(pentapeptide) pyrophosphoryl-undecaprenol N-acetylglucosamine transferase: murG (HP15_564).
- UDP-N-acetylmuramoyl-L-alanyl-D-glutamate => UDP-N-acetylmuramoyl-L-alanyl-gamma-D-glutamyl-meso-2,6-diaminopimelate. ATP + UDP-N-acetylmuramoyl-L-alanyl-D-glutamate + meso-2,6-Diaminoheptanedioate <=> ADP + Orthophosphate + UDP-N-acetylmuramoyl-L-alanyl-gamma-D-glutamyl-meso-2,6-diaminopimelate (R02788, EC 6.3.2.13). Catalysed by UDP-N-acetylmuramoyl-L-alanyl-D-glutamate--2,6-diaminopimelate ligase: murE (HP15_559).
- UDP-N-acetylmuramoyl-L-alanyl-gamma-D-glutamyl-meso-2,6-diaminopimelate + D-Alanyl-D-alanine => UDP-N-acetylmuramoyl-L-alanyl-D-glutamyl-6-carboxy-L-lysyl-D-alanyl-D-alanine. ATP + UDP-N-acetylmuramoyl-L-alanyl-gamma-D-glutamyl-meso-2,6-diaminopimelate + D-Alanyl-D-alanine <=> ADP + Orthophosphate + UDP-N-acetylmuramoyl-L-alanyl-D-glutamyl-6-carboxy-L-lysyl-D-alanyl-D-alanine (R04617, EC 6.3.2.10). Catalysed by UDP-N-acetylmuramoyl-tripeptide--D-alanyl-D-alanine ligase: HP15_560.
- UDP-N-acetylmuramoyl-L-alanyl-D-glutamyl-6-carboxy-L-lysyl-D-alanyl-D-alanine + di-trans,poly-cis-Undecaprenyl phosphate => Undecaprenyl-diphospho-N-acetylmuramoyl-L-alanyl-D-glutamyl-meso-2,6-diaminopimeloyl-D-alanyl-D-alanine. UDP-N-acetylmuramoyl-L-alanyl-D-glutamyl-6-carboxy-L-lysyl-D-alanyl-D-alanine + di-trans,poly-cis-Undecaprenyl phosphate <=> UMP + Undecaprenyl-diphospho-N-acetylmuramoyl-L-alanyl-D-glutamyl-meso-2,6-diaminopimeloyl-D-alanyl-D-alanine (R05630, EC 2.7.8.13). Catalysed by phospho-N-acetylmuramoyl-pentapeptide-transferase: mraY.
- Undecaprenyl-diphospho-N-acetylmuramoyl-L-alanyl-D-glutamyl-meso-2,6-diaminopimeloyl-D-alanyl-D-alanine => Undecaprenyl-diphospho-N-acetylmuramoyl-(N-acetylglucosamine)-L-alanyl-D-glutamyl-meso-2,6-diaminopimeloyl-D-alanyl-D-alanine. Undecaprenyl-diphospho-N-acetylmuramoyl-L-alanyl-D-glutamyl-meso-2,6-diaminopimeloyl-D-alanyl-D-alanine + UDP-N-acetyl-alpha-D-glucosamine <=> Undecaprenyl-diphospho-N-acetylmuramoyl-(N-acetylglucosamine)-L-alanyl-D-glutamyl-meso-2,6-diaminopimeloyl-D-alanyl-D-alanine + UDP (R05032, EC 2.4.1.227). Catalysed by UDP-N-acetylglucosamine--N-acetylmuramyl-(pentapeptide) pyrophosphoryl-undecaprenol N-acetylglucosamine transferase: murG.
- UDP-N-acetyl-3-(1-carboxyvinyl)-D-glucosamine => UDP-N-acetylmuramate. UDP-N-acetylmuramate + NADP+ <=> UDP-N-acetyl-3-(1-carboxyvinyl)-D-glucosamine + NADPH + H+ (R03192, EC 1.3.1.98). Catalysed by UDP-N-acetylmuramate dehydrogenase: murB.
- D-Alanine <=> D-Alanyl-D-alanine. ATP + 2 D-Alanine <=> ADP + Orthophosphate + D-Alanyl-D-alanine (R01150, EC 6.3.2.4). Catalysed by D-alanine-D-alanine ligase: ddl (HP15_566).
- trans,trans-Farnesyl diphosphate => di-trans,poly-cis-Undecaprenyl diphosphate. trans,trans-Farnesyl diphosphate + 8 Isopentenyl diphosphate <=> di-trans,poly-cis-Undecaprenyl diphosphate + 8 Diphosphate (R06447, EC 2.5.1.31). Catalysed by undecaprenyl diphosphate synthase: HP15_1170.
- di-trans,poly-cis-Undecaprenyl diphosphate => di-trans,poly-cis-Undecaprenyl phosphate. di-trans,poly-cis-Undecaprenyl diphosphate + H2O <=> di-trans,poly-cis-Undecaprenyl phosphate + Orthophosphate (R05627, EC 3.6.1.27). Catalysed by undecaprenyl-diphosphatase: HP15_3402; undecaprenyl-diphosphatase: HP15_738.

Other genes on the map:
- mtgA (HP15_2780): monofunctional biosynthetic peptidoglycan transglycosylase [K03814; EC 2.4.99.28]
- HP15_473: penicillin-binding protein, 1A family [K05366; EC 2.4.99.28, 3.4.16.4]
- mrcB (HP15_338): penicillin-binding protein 1B [K05365; EC 2.4.99.28, 3.4.16.4]
- HP15_605: peptidoglycan glycosyltransferase [K05515; EC 3.4.16.4]
- HP15_558: penicillin-binding protein 3 [K03587; EC 3.4.16.4]
- HP15_608: serine-type D-Ala-D-Ala carboxypeptidase [K07258; EC 3.4.16.4]
- HP15_829: D-alanyl-D-alanine carboxypeptidase/D-alanyl-D-alanine-endopeptidase [K07259; EC 3.4.16.4, 3.4.21.-]

The pathway described above: Peptidoglycan biosynthesis - Marinobacter adhaerens
KEGG pathway mad00550
Class: Metabolism > Glycan biosynthesis and metabolism

Peptidoglycan is a macromolecule made of long aminosugar strands cross-linked by short peptides. It forms the cell wall in bacteria surrounding the cytoplasmic membrane. The glycan strands are typically comprised of repeating N-acetylglucosamine (GlcNAc) and N-acetylmuramic acid (MurNAc) disaccharides. Each MurNAc is linked to a peptide of three to five amino acid residues. Disaccharide subunits are first assembled on the cytoplasmic side of the bacterial membrane on a polyisoprenoid anchor (lipid I and II). Polymerization of disaccharide subunits by transglycosylases and cross-linking of glycan strands by transpeptidases occur on the other side of the membrane. Bacterial cell wall biosynthesis inhibitors form a major class of antibiotics.
